Organism: Digitaria exilis
Source: MapMan bin assignment (PLAZA 5.0)

Subgroup 1 (2):
Dexi7A01G0022770, Dexi7B01G0023480

ABC1-type kinase (2):
Dexi5A01G0014690, Dexi5B01G0014880

Subgroup 3 (3):
Dexi9B01G0031780, Dexi9A01G0032990, DexiUA01G0012400

MapMan bin: Coenzyme metabolism > prenylquinone biosynthesis > accessory protein activities
Identifier: 7.8.5
Parent bin: Coenzyme metabolism > prenylquinone biosynthesis
Child terms with annotated genes: Coenzyme metabolism > prenylquinone biosynthesis > accessory protein activities > accessory protein (COQ4) (2); Coenzyme metabolism > prenylquinone biosynthesis > accessory protein activities > ABC1-type kinase (COQ8) (2); Coenzyme metabolism > prenylquinone biosynthesis > accessory protein activities > accessory protein (COQ9) (3)
